L-threonine degradation via propanoate pathway in Oribacterium asaccharolyticum ACB7

Class: Amino-acid degradation. Proteins placed by automatic annotation (unreviewed entries).

Sub-pathway: propanoate from L-threonine
Step 1 of 4: threonine ammonia-lyase (EC 4.3.1.19). Genes: HMPREF9624_00488 (G9WTX8)
  L-threonine = 2-oxobutanoate + NH4(+) [RHEA:22108]
